MapMan bin: Protein homeostasis > proteolysis > protease inhibitor activities > Kunitz protease inhibitor
Species: Punica granatum
Database: MapMan bin assignment (PLAZA 5.0)
Identifier: 19.4.6.2
Parent bin: Protein homeostasis > proteolysis > protease inhibitor activities

Genes assigned to this bin (2):
- PGR044G0702
- PGR142G1324
